Tricarboxylic acid cycle in Belliella pelovolcani

Class: Carbohydrate metabolism. Proteins placed by automatic annotation (unreviewed entries).

Sub-pathway: (S)-malate from fumarate
Step 1 of 1: fumarate hydratase (EC 4.2.1.2). Genes: fumC (SAMN05421761_10298, A0A1N7KI68)
  (S)-malate = fumarate + H2O [RHEA:12460]

Sub-pathway: isocitrate from oxaloacetate
Step 1 of 2: citrate synthase (unknown stereospecificity) (EC 2.3.3.16); citrate (Si)-synthase (EC 2.3.3.1). Genes: SAMN05421761_103218 (A0A1N7LCG9)
  oxaloacetate + acetyl-CoA + H2O = citrate + CoA + H(+) [RHEA:16845]
Step 2 of 2: aconitate hydratase (EC 4.2.1.3). Genes: SAMN05421761_103136 (A0A1N7L953), SAMN05421761_11628 (A0A1N7PGD3)
  citrate = D-threo-isocitrate [RHEA:10336]

Sub-pathway: succinate from succinyl-CoA (ligase route)
Step 1 of 1: succinate--CoA ligase (ADP-forming) (EC 6.2.1.5); succinate--CoA ligase (GDP-forming) (EC 6.2.1.4). Genes: sucC (SAMN05421761_107177, A0A1N7MV90), sucD (SAMN05421761_110122, A0A1N7NKQ7)
  succinate + ATP + CoA = succinyl-CoA + ADP + phosphate [RHEA:17661]
  GTP + succinate + CoA = succinyl-CoA + GDP + phosphate [RHEA:22120]
